TCA cycle in Chlorobium phaeovibrioides DSM 265
Subsystem of EMBL GEMs Chlorobium phaeovibrioides DSM 265, a genome-scale metabolic model of Chlorobium phaeovibrioides DSM 265. It holds 3 reactions and 2 genes.
The model file names no subsystems; reactions are grouped by the subsystem or pathway that their identifiers have in BiGG, VMH, KEGG or MetaCyc, so a group may be only a fragment of its pathway.

1. 2-oxoglutarate synthase (rev) (OOR3r), EC 1.2.7.3
   2-Oxoglutarate + CoA + H+ + Oxidized ferredoxin => CO2 + Succinyl-CoA + Reduced ferredoxin  (cytosol)

2. Pyruvate carboxylase (PC), EC 6.4.1.1
   ATP + Bicarbonate + Pyruvate => ADP + H+ + Oxaloacetate + Phosphate  (cytosol)
   Genes: WP_011890485.1

3. Pyruvate dehydrogenase (dihydrolipoamide dehydrogenase) reversible (PDHcr), EC 1.8.1.4
   NAD+ + Dihydrolipoamide => H+ + NADH + Lipoamide  (cytosol)
   Genes: WP_011890297.1